Methionine biosynthesis in Sulfodiicoccus acidiphilus HS-1

Genome GCF_003967175.1 (Crenarchaeota); 4 of 10 orthologous groups present.

- ThrA, Homoserine dehydrogenase (COG0460; EC 1.1.1.3): HS1genome_RS00535 (WP_126449045.1, 308 aa)
- MetC, Cystathionine gamma-synthase (COG0626; EC 2.5.1.48): HS1genome_RS03330 (WP_126449609.1, 388 aa), HS1genome_RS06705 (WP_126450120.1, 371 aa)
- MetE, Methionine synthase II (cobalamin-independent) (COG0620; EC 2.1.1.14): HS1genome_RS01735 (WP_126449244.1, 320 aa), HS1genome_RS01740 (WP_126449245.1, 342 aa)
- MetK2, Archaeal S-adenosylmethionine synthetase (COG1812; EC 2.5.1.6): HS1genome_RS04405 (WP_126449776.1, 404 aa)
Not found in this genome: MetA (COG1897), MET2 (COG2021), MET17 (COG2873), MetH1 (COG0646), MetH2 (COG1410), MetK (COG0192)
